Organism: Carica papaya
Source: MapMan bin assignment (PLAZA 5.0)

Factor (1):
Cpa.g.c29644

De novo methylase (1):
Cpa.g.sc470.2

SiRNA-integrating factor (2):
Cpa.g.sc26.59, Cpa.g.sc600.1

Accessory complex (1):
Cpa.g.sc39.5

Non-canonical (2):
Cpa.g.sc135.40, Cpa.g.sc6.213

Downstream SUVH-DNAJ reader complex (2):
Cpa.g.sc21.10, Cpa.g.sc33.203

Auxiliary factor (5):
Cpa.g.sc1163.1, Cpa.g.sc108.41, Cpa.g.c33689, Cpa.g.sc4.155, Cpa.g.sc6.194

Stabilization factor (2):
Cpa.g.sc138.39, Cpa.g.sc2.10

Regulatory protein (4):
Cpa.g.sc1.418, Cpa.g.sc10.88, Cpa.g.sc81.135, Cpa.g.sc81.136

Polymerase-V auxiliary factor (1):
Cpa.g.sc53.150

Polymerase-IV/V auxiliary factor (1):
Cpa.g.c32708

Polymerase-IV-positioning factor (2):
Cpa.g.sc109.8, Cpa.g.sc80.14

SsRNA polymerase (1):
Cpa.g.sc124.30

MapMan bin: Chromatin organisation > DNA methylation > RNA-directed DNA methylation (RdDM) pathway
Identifier: 12.5.1
Parent bin: Chromatin organisation > DNA methylation
Child terms with annotated genes: Chromatin organisation > DNA methylation > RNA-directed DNA methylation (RdDM) pathway > methyl-DNA-binding factor (SUVH2/9) (1); Chromatin organisation > DNA methylation > RNA-directed DNA methylation (RdDM) pathway > de novo DNA methylase (DRM) (1); Chromatin organisation > DNA methylation > RNA-directed DNA methylation (RdDM) pathway > siRNA-integrating factor (AGO) (2); Chromatin organisation > DNA methylation > RNA-directed DNA methylation (RdDM) pathway > DNA methylation accessory complex (DDR) (1); Chromatin organisation > DNA methylation > RNA-directed DNA methylation (RdDM) pathway > non-canonical RdDM pathway (2); Chromatin organisation > DNA methylation > RNA-directed DNA methylation (RdDM) pathway > downstream SUVH-DNAJ methylation reader complex (2); Chromatin organisation > DNA methylation > RNA-directed DNA methylation (RdDM) pathway > auxiliary factor (MORC) (5); Chromatin organisation > DNA methylation > RNA-directed DNA methylation (RdDM) pathway > stabilization factor (SGS3) (2); Chromatin organisation > DNA methylation > RNA-directed DNA methylation (RdDM) pathway > regulatory protein (IDN/IDP) (4); Chromatin organisation > DNA methylation > RNA-directed DNA methylation (RdDM) pathway > RNA polymerase-V auxiliary factor (KTF1/SPT5L) (1); Chromatin organisation > DNA methylation > RNA-directed DNA methylation (RdDM) pathway > RNA polymerase-IV/V auxiliary factor (RDM4) (1); Chromatin organisation > DNA methylation > RNA-directed DNA methylation (RdDM) pathway > RNA polymerase-IV-positioning factor (SHH) (2); Chromatin organisation > DNA methylation > RNA-directed DNA methylation (RdDM) pathway > ssRNA polymerase (RDR2) (1)
